# Cyanoamino acid metabolism - Ornithinimicrobium cryptoxanthini
KEGG pathway ocp00460
Organism: Ornithinimicrobium cryptoxanthini (Prokaryotes > Bacteria > Actinomycetota > Ornithinimicrobium)
Derived from the reference map by orthology, which does not show that the pathway is active here.
Class: Metabolism > Metabolism of other amino acids

## Reactions
3-Cyano-L-alanine => gamma-Glutamyl-beta-cyanoalanine. 3-Cyano-L-alanine + L-Glutamate <=> gamma-Glutamyl-beta-cyanoalanine + H2O (R03970, EC 2.3.2.2). Catalysed by gamma-glutamyltranspeptidase / glutathione hydrolase: NF557_02285, NF557_13885.
3-Aminopropiononitrile => gamma-Glutamyl-beta-aminopropiononitrile. 3-Aminopropiononitrile + L-Glutamate <=> gamma-Glutamyl-beta-aminopropiononitrile + H2O (R03971, EC 2.3.2.2). Catalysed by gamma-glutamyltranspeptidase / glutathione hydrolase: NF557_02285, NF557_13885.
Dhurrin => (S)-4-Hydroxymandelonitrile. Dhurrin + H2O <=> (S)-4-Hydroxymandelonitrile + beta-D-Glucose (R10035, EC 3.2.1.21). Catalysed by beta-glucosidase: NF557_08745; beta-glucosidase: NF557_06735.
Glycine <=> L-Serine. 5,10-Methylenetetrahydrofolate + Glycine + H2O <=> Tetrahydrofolate + L-Serine (R00945, EC 2.1.2.1). Catalysed by glycine hydroxymethyltransferase: NF557_13960.
Prunasin => Mandelonitrile. Prunasin + H2O <=> Mandelonitrile + D-Glucose (R02558, EC 3.2.1.21). Catalysed by beta-glucosidase: NF557_08745; beta-glucosidase: NF557_06735.
Amygdalin => Prunasin. Prunasin + D-Glucose <=> Amygdalin + H2O (R02985, EC 3.2.1.21). Catalysed by beta-glucosidase: NF557_08745; beta-glucosidase: NF557_06735.
Lotaustralin => (2R)-2-Hydroxy-2-methylbutanenitrile. Lotaustralin + H2O <=> (2R)-2-Hydroxy-2-methylbutanenitrile + beta-D-Glucose (R10039, EC 3.2.1.21). Catalysed by beta-glucosidase: NF557_08745; beta-glucosidase: NF557_06735.
Linamarin => Acetone cyanohydrin. Linamarin + H2O <=> Acetone cyanohydrin + beta-D-Glucose (R10040, EC 3.2.1.21). Catalysed by beta-glucosidase: NF557_08745; beta-glucosidase: NF557_06735.
